# Dsp1
Organism: Drosophila melanogaster
Protein name: High mobility group protein DSP1

Receptors in cell-cell communication lists:
1. ItgaPS4 (Integrin alpha-PS4): listed by FlyPhoneDB2; other; moderate rank; prediction
2. Tl (Protein toll): listed by FlyPhoneDB2; other; moderate rank; prediction
3. Toll-6 (Toll-like receptor 6): listed by FlyPhoneDB2; other; moderate rank; prediction
4. Toll-9: listed by FlyPhoneDB2; other; moderate rank; prediction
5. if (Integrin alpha-PS2): listed by FlyPhoneDB2; other; moderate rank; prediction
6. scb (Integrin alpha-PS3): listed by FlyPhoneDB2; other; moderate rank; prediction
7. teq: listed by FlyPhoneDB2; other; moderate rank; prediction